Organism: Xylophilus ampelinus. Proteins placed by automatic annotation (unreviewed entries).

Sub-pathway: (S)-dihydroorotate from bicarbonate
Step 1 of 3: carbamoyl-phosphate synthase (glutamine-hydrolyzing) (EC 6.3.5.5); glutaminase (EC 3.5.1.2). Genes: carA (DFQ15_11574, A0A318SF96)
  hydrogencarbonate + L-glutamine + 2 ATP + H2O = carbamoyl phosphate + L-glutamate + 2 ADP + phosphate + 2 H(+) [RHEA:18633]
  L-glutamine + H2O = L-glutamate + NH4(+) [RHEA:15889]
Step 1 of 3: carbamoyl-phosphate synthase (glutamine-hydrolyzing) (EC 6.3.5.5); carbamoyl-phosphate synthase (ammonia) (EC 6.3.4.16). Genes: carB (DFQ15_11577, A0A318SSA2)
  hydrogencarbonate + L-glutamine + 2 ATP + H2O = carbamoyl phosphate + L-glutamate + 2 ADP + phosphate + 2 H(+) [RHEA:18633]
  hydrogencarbonate + NH4(+) + 2 ATP = carbamoyl phosphate + 2 ADP + phosphate + 2 H(+) [RHEA:18029]
Step 2 of 3: aspartate carbamoyltransferase (EC 2.1.3.2). Genes: pyrB (DFQ15_12534, A0A318SDL4)
  carbamoyl phosphate + L-aspartate = N-carbamoyl-L-aspartate + phosphate + H(+) [RHEA:20013]
Step 3 of 3: dihydroorotase (EC 3.5.2.3). Genes: pyrC (DFQ15_10498, A0A318SNK0)
  (S)-dihydroorotate + H2O = N-carbamoyl-L-aspartate + H(+) [RHEA:24296]

Sub-pathway: orotate from (S)-dihydroorotate (quinone route)
Step 1 of 1: dihydroorotate dehydrogenase (quinone) (EC 1.3.5.2). Genes: pyrD (DFQ15_10174, A0A318SKR5)
  (S)-dihydroorotate + a quinone = orotate + a quinol [RHEA:30187]

Sub-pathway: UMP from orotate
Step 1 of 2: orotate phosphoribosyltransferase (EC 2.4.2.10). Genes: pyrE (DFQ15_11473, A0A318SG97), pyrE (DFQ15_101209, A0A318SMM0)
  orotidine 5'-phosphate + diphosphate = orotate + 5-phospho-alpha-D-ribose 1-diphosphate [RHEA:10380]
Step 2 of 2: orotidine-5'-phosphate decarboxylase (EC 4.1.1.23). Genes: pyrF (DFQ15_12246, A0A318SVU8)
  orotidine 5'-phosphate + H(+) = UMP + CO2 [RHEA:11596]

Pathway: UMP biosynthesis via de novo pathway (pyrimidine metabolism) in Xylophilus ampelinus.
